A KEGG organism pathway
Organism: Skermania pinensis (Prokaryotes > Bacteria > Actinomycetota > Skermania)
Projected from a reference pathway through KEGG orthologs, so not all of it need apply to this organism.

Reaction sequence 1:
Step 1: L-Ornithine <=> L-Glutamate 5-semialdehyde. L-Ornithine + 2-Oxoglutarate <=> L-Glutamate 5-semialdehyde + L-Glutamate (R00667, EC 2.6.1.13). Catalysed by ornithine--oxo-acid transaminase: rocD (KV203_14825).
Step 2: L-Glutamate 5-semialdehyde <=> (S)-1-Pyrroline-5-carboxylate. L-Glutamate 5-semialdehyde <=> (S)-1-Pyrroline-5-carboxylate + H2O (R03314). Non-enzymatic.
Step 3: (S)-1-Pyrroline-5-carboxylate <=> L-Proline. L-Proline + NAD+ <=> (S)-1-Pyrroline-5-carboxylate + NADH + H+ (R01248, EC 1.5.1.2). Catalysed by pyrroline-5-carboxylate reductase: proC (KV203_02870). Alternatively: L-Proline + NADP+ <=> (S)-1-Pyrroline-5-carboxylate + NADPH + H+ (R01251, EC 1.5.1.2). Catalysed by pyrroline-5-carboxylate reductase: proC.
Step 4: L-Proline => (S)-1-Pyrroline-5-carboxylate. L-Proline + Quinone <=> (S)-1-Pyrroline-5-carboxylate + Hydroquinone (R01253, EC 1.5.5.2). Catalysed by proline dehydrogenase: KV203_14880.

Reaction sequence 2:
Step 1: L-Glutamate => L-Glutamyl 5-phosphate. ATP + L-Glutamate <=> ADP + L-Glutamyl 5-phosphate (R00239, EC 2.7.2.11). Catalysed by glutamate 5-kinase: proB (KV203_05950).
Step 2: L-Glutamyl 5-phosphate => L-Glutamate 5-semialdehyde. L-Glutamate 5-semialdehyde + Orthophosphate + NADP+ <=> L-Glutamyl 5-phosphate + NADPH + H+ (R03313, EC 1.2.1.41). Catalysed by glutamate-5-semialdehyde dehydrogenase: KV203_05975.
Step 3: L-Glutamate 5-semialdehyde <=> (S)-1-Pyrroline-5-carboxylate. L-Glutamate 5-semialdehyde <=> (S)-1-Pyrroline-5-carboxylate + H2O (R03314). Non-enzymatic.
Step 4: (S)-1-Pyrroline-5-carboxylate <=> L-Proline. Reaction R01251 (proC), as in step 3 of reaction sequence 1.

Reaction sequence 3 (genes listed for only part of it):
Step 1: Putrescine => N-Acetylputrescine. Reaction R01156. No gene is listed for this step.
Step 2: N-Acetylputrescine => N4-Acetylaminobutanal. N-Acetylputrescine + H2O + Oxygen <=> N4-Acetylaminobutanal + Ammonia + Hydrogen peroxide (R04025, EC 1.4.3.4). Catalysed by monoamine oxidase: KV203_17980, KV203_17985.
Step 3: N4-Acetylaminobutanal => 4-Acetamidobutanoate. N4-Acetylaminobutanal + NAD+ + H2O <=> 4-Acetamidobutanoate + NADH + H+ (R05050, EC 1.2.1.3). Catalysed by aldehyde dehydrogenase (NAD+): KV203_05380, KV203_08205, KV203_08525, KV203_08640, KV203_10755, KV203_13530, KV203_13600, KV203_16805, KV203_18590.
Step 4: 4-Acetamidobutanoate => 4-Aminobutanoate. Reaction R01987. No gene is listed for this step.

Further reactions:
  L-Arginine => Agmatine. L-Arginine <=> Agmatine + CO2 (R00566, EC 4.1.1.19). Catalysed by arginine decarboxylase: KV203_13005.
  L-Arginine <=> Guanidinoacetate. L-Arginine + Glycine <=> L-Ornithine + Guanidinoacetate (R00565, EC 2.1.4.1). Catalysed by glycine amidinotransferase: KV203_18615.
  L-Glutamate 5-semialdehyde => L-Glutamate. L-Glutamate 5-semialdehyde + NADP+ + H2O <=> L-Glutamate + NADPH + H+ (R13148, EC 1.2.1.88). Catalysed by 1-pyrroline-5-carboxylate dehydrogenase: pruA (KV203_14885).
  L-Arginine => L-Ornithine. L-Arginine + 2 H2O <=> L-Ornithine + CO2 + 2 Ammonia (R13308, EC 3.5.3.27). Catalysed by arginine dihydrolase: KV203_14830.
  N(omega)-Hydroxyarginine => Nitric oxide. 2 N(omega)-Hydroxyarginine + Reduced flavodoxin + 2 Oxygen <=> 2 L-Citrulline + 2 Nitric oxide + Oxidized flavodoxin + 2 H2O (R11713, EC 1.14.14.47). Catalysed by nitric-oxide synthase, bacterial: KV203_18065.
  4-Guanidinobutanamide => 4-Guanidinobutanoate. 4-Guanidinobutanamide + H2O <=> 4-Guanidinobutanoate + Ammonia (R03180, EC 3.5.1.4). Catalysed by amidase: KV203_06190, KV203_10520.
  4-Aminobutanoate => 4-Guanidinobutanoate. L-Arginine + 4-Aminobutanoate <=> L-Ornithine + 4-Guanidinobutanoate (R01989, EC 2.1.4.1). Catalysed by glycine amidinotransferase: KV203_18615.
  L-Arginine => N(omega)-Hydroxyarginine. 2 L-Arginine + 2 Reduced flavodoxin + 2 Oxygen <=> 2 N(omega)-Hydroxyarginine + 2 Oxidized flavodoxin + 2 H2O (R11712, EC 1.14.14.47). Catalysed by nitric-oxide synthase, bacterial: KV203_18065.
  Agmatine => N-Carbamoylputrescine. Agmatine + H2O <=> N-Carbamoylputrescine + Ammonia (R01416, EC 3.5.3.12). Catalysed by agmatine deiminase: KV203_11470.
  4-Aminobutyraldehyde => 4-Aminobutanoate. 4-Aminobutyraldehyde + NADP+ + H2O <=> 4-Aminobutanoate + NADPH + H+ (R01986, EC 1.2.1.3). Catalysed by aldehyde dehydrogenase (NAD+): KV203_05380, KV203_08205, KV203_08525, KV203_08640, KV203_10755, KV203_13530, KV203_13600, KV203_16805, KV203_18590.
  4-Aminobutyraldehyde => 4-Aminobutanoate. 4-Aminobutyraldehyde + NAD+ + H2O <=> 4-Aminobutanoate + NADH + H+ (R02549, EC 1.2.1.3). Catalysed by aldehyde dehydrogenase (NAD+): KV203_05380, KV203_08205, KV203_08525, KV203_08640, KV203_10755, KV203_13530, KV203_13600, KV203_16805, KV203_18590.
  Putrescine => 4-Aminobutyraldehyde. Putrescine + Pyruvate <=> 4-Aminobutyraldehyde + L-Alanine (R08714, EC 2.6.1.113). Catalysed by putrescine---pyruvate transaminase: KV203_07510.
  L-Glutamate 5-semialdehyde => L-Glutamate. L-Glutamate 5-semialdehyde + NAD+ + H2O <=> L-Glutamate + NADH + H+ (R00245, EC 1.2.1.88). Catalysed by 1-pyrroline-5-carboxylate dehydrogenase: pruA.
  (S)-1-Pyrroline-5-carboxylate => L-Glutamate. (S)-1-Pyrroline-5-carboxylate + NAD+ + 2 H2O <=> L-Glutamate + NADH + H+ (R00707, EC 1.2.1.88). Catalysed by 1-pyrroline-5-carboxylate dehydrogenase: pruA.
  L-1-Pyrroline-3-hydroxy-5-carboxylate => Hydroxyproline. Hydroxyproline + NAD+ <=> L-1-Pyrroline-3-hydroxy-5-carboxylate + NADH + H+ (R03291, EC 1.5.1.2). Catalysed by pyrroline-5-carboxylate reductase: proC.
  L-1-Pyrroline-3-hydroxy-5-carboxylate => Hydroxyproline. Hydroxyproline + NADP+ <=> L-1-Pyrroline-3-hydroxy-5-carboxylate + NADPH + H+ (R03293, EC 1.5.1.2). Catalysed by pyrroline-5-carboxylate reductase: proC.
  L-4-Hydroxyglutamate semialdehyde => L-erythro-4-Hydroxyglutamate. L-erythro-4-Hydroxyglutamate + NADH + H+ <=> L-4-Hydroxyglutamate semialdehyde + NAD+ + H2O (R05051, EC 1.2.1.88). Catalysed by 1-pyrroline-5-carboxylate dehydrogenase: pruA.
  L-1-Pyrroline-3-hydroxy-5-carboxylate => L-erythro-4-Hydroxyglutamate. L-1-Pyrroline-3-hydroxy-5-carboxylate + NAD+ + 2 H2O <=> L-erythro-4-Hydroxyglutamate + NADH + H+ (R04444, EC 1.2.1.88). Catalysed by 1-pyrroline-5-carboxylate dehydrogenase: pruA.
  L-1-Pyrroline-3-hydroxy-5-carboxylate => L-erythro-4-Hydroxyglutamate. L-1-Pyrroline-3-hydroxy-5-carboxylate + NADP+ + 2 H2O <=> L-erythro-4-Hydroxyglutamate + NADPH + H+ (R04445, EC 1.2.1.88). Catalysed by 1-pyrroline-5-carboxylate dehydrogenase: pruA.
  Peptide => L-Proline. Peptide + H2O <=> L-Proline + Peptide (R00135, EC 3.4.11.5). Catalysed by proline iminopeptidase: pip (KV203_06550).

This pathway is Arginine and proline metabolism - Skermania pinensis.
KEGG pathway spin00330
Class: Metabolism > Amino acid metabolism

Modules complete in this genome:
  Proline biosynthesis, glutamate => proline (M00015)
  Proline degradation, proline => glutamate (M00970)
  Proline metabolism (M00972)
